A KEGG organism pathway
Organism: Vagococcus luciliae (Prokaryotes > Bacteria > Bacilli > Vagococcus)
Genes are placed on KEGG's reference pathway by orthology. The organism may not use every step.

[Reactions]
- L-Selenocysteine => L-Alanine + Hydrogen selenide. L-Selenocysteine + Reduced acceptor <=> Hydrogen selenide + L-Alanine + Acceptor (R03599, EC 4.4.1.16). Catalysed by cysteine desulfurase / selenocysteine lyase: sufS (G314FT_16450).
- L-Selenocystathionine => Selenohomocysteine. L-Selenocystathionine + H2O <=> Selenohomocysteine + Ammonia + Pyruvate (R04941, EC 4.4.1.13). Catalysed by cysteine-S-conjugate beta-lyase: metC (G314FT_14780).
- L-Selenomethionine => Selenomethionyl-tRNA(Met). ATP + L-Selenomethionine + tRNA(Met) <=> AMP + Diphosphate + Selenomethionyl-tRNA(Met) (R04773, EC 6.1.1.10). Catalysed by methionyl-tRNA synthetase: metG (G314FT_06750).
- Selenite => Hydrogen selenide. Hydrogen selenide + 3 NADP+ + 3 H2O <=> Selenite + 3 NADPH + 5 H+ (R03596, EC 1.8.1.9). Catalysed by thioredoxin reductase (NADPH): trxB (G314FT_14150).
- Methylselenic acid => Methaneselenol. 2 NADPH + 2 H+ + Methylselenic acid <=> 2 NADP+ + 2 H2O + Methaneselenol (R09372, EC 1.8.1.9). Catalysed by thioredoxin reductase (NADPH): trxB.

This pathway is Selenocompound metabolism - Vagococcus luciliae.
KEGG pathway vlc00450
Class: Metabolism > Metabolism of other amino acids
